Organism: Glycine soja
Source: PlantRegMap (part 3 of 3)
Method: promoter scan with the factor's binding motif, no further support

Genes with the motif in their promoter, continued:
glysoja_004380, glysoja_023237, glysoja_020789, glysoja_001190, glysoja_044236, glysoja_033681, glysoja_040880, glysoja_037656, glysoja_010734, glysoja_032531, glysoja_001474, glysoja_002820, glysoja_002660, glysoja_010114, glysoja_012860, glysoja_008739, glysoja_031005, glysoja_021012, glysoja_033181, glysoja_024279, glysoja_035168, glysoja_050124, glysoja_020782, glysoja_013928, glysoja_038757,
glysoja_002874, glysoja_021616, glysoja_042364, glysoja_019146, glysoja_008055, glysoja_049796, glysoja_022708, glysoja_000867, glysoja_030944, glysoja_040706, glysoja_004811, glysoja_037143, glysoja_012548, glysoja_013772, glysoja_042870, glysoja_032978, glysoja_020867, glysoja_015190, glysoja_019713, glysoja_036001, glysoja_029991, glysoja_043372, glysoja_026345, glysoja_040761, glysoja_037936,
glysoja_000389, glysoja_039384, glysoja_000814, glysoja_003119, glysoja_024820, glysoja_016317, glysoja_009016, glysoja_028664, glysoja_039078, glysoja_017949, glysoja_013886, glysoja_018670, glysoja_014121, glysoja_038859, glysoja_002304, glysoja_043915, glysoja_030544, glysoja_022416, glysoja_014140, glysoja_012613, glysoja_003178, glysoja_016707, glysoja_031128, glysoja_028798, glysoja_012845,
glysoja_011642, glysoja_039068, glysoja_049931, glysoja_044124, glysoja_029945, glysoja_041091, glysoja_038272, glysoja_042418, glysoja_036502, glysoja_040143, glysoja_013460, glysoja_028831, glysoja_044891, glysoja_040081, glysoja_043900, glysoja_011297, glysoja_043544, glysoja_032339, glysoja_042198, glysoja_027856, glysoja_012836, glysoja_038005, glysoja_042919, glysoja_019554, glysoja_001817,
glysoja_024294, glysoja_014106, glysoja_033330, glysoja_040077, glysoja_011165, glysoja_000131, glysoja_047970, glysoja_039530, glysoja_002615, glysoja_014222, glysoja_006759, glysoja_020358, glysoja_031189, glysoja_031037, glysoja_010777, glysoja_049718, glysoja_040400, glysoja_006050, glysoja_028475, glysoja_025776, glysoja_015633, glysoja_007675, glysoja_049773, glysoja_028248, glysoja_029079,
glysoja_041057, glysoja_011931, glysoja_014009, glysoja_033255, glysoja_004290, glysoja_009936, glysoja_025698, glysoja_003869, glysoja_038816, glysoja_045692, glysoja_025759, glysoja_027192, glysoja_024573, glysoja_038188, glysoja_021324, glysoja_039837, glysoja_015618, glysoja_018412, glysoja_040882, glysoja_022758, glysoja_020658, glysoja_036176, glysoja_030731, glysoja_021585, glysoja_009841,
glysoja_036929, glysoja_050268, glysoja_043105, glysoja_034638, glysoja_031417, glysoja_011602, glysoja_034621, glysoja_009550, glysoja_044777, glysoja_026239, glysoja_037307, glysoja_040710, glysoja_010065, glysoja_004052, glysoja_039569, glysoja_039720, glysoja_035159, glysoja_034137, glysoja_010723, glysoja_001449, glysoja_009165, glysoja_019580, glysoja_048508, glysoja_039261, glysoja_022139,
glysoja_019143, glysoja_032119, glysoja_028151, glysoja_039152, glysoja_041483, glysoja_021803, glysoja_028354, glysoja_003791, glysoja_001091, glysoja_038020, glysoja_019416, glysoja_017888, glysoja_038588, glysoja_009833, glysoja_003806, glysoja_000313, glysoja_004399, glysoja_003641, glysoja_012570, glysoja_038650, glysoja_008551, glysoja_036850, glysoja_029468, glysoja_006799, glysoja_020057,
glysoja_038721, glysoja_026673, glysoja_013049, glysoja_036694, glysoja_047869, glysoja_015323, glysoja_027248, glysoja_000369, glysoja_033695, glysoja_035976, glysoja_034055, glysoja_031214, glysoja_048325, glysoja_007333, glysoja_018444, glysoja_031153, glysoja_036415, glysoja_049865, glysoja_030221, glysoja_039079, glysoja_036235, glysoja_005230, glysoja_001409, glysoja_035015, glysoja_021775,
glysoja_019901, glysoja_039924, glysoja_036906, glysoja_001959, glysoja_050246, glysoja_040059, glysoja_021002, glysoja_046726, glysoja_035004, glysoja_046443, glysoja_006204, glysoja_043638, glysoja_013679, glysoja_027409, glysoja_020338, glysoja_031036, glysoja_012890, glysoja_016993, glysoja_027299, glysoja_014008, glysoja_010884, glysoja_037589, glysoja_039470, glysoja_043297, glysoja_026889,
glysoja_000611, glysoja_005733, glysoja_041742, glysoja_005301, glysoja_049585, glysoja_000844, glysoja_027504, glysoja_026743, glysoja_042224, glysoja_049747, glysoja_046512, glysoja_030485, glysoja_008453, glysoja_044546, glysoja_029725, glysoja_021632, glysoja_035882, glysoja_032347, glysoja_021126, glysoja_019976, glysoja_039814, glysoja_029169, glysoja_027740, glysoja_010059, glysoja_013111,
glysoja_046287, glysoja_049782, glysoja_014822, glysoja_004576, glysoja_045338, glysoja_021529, glysoja_037637, glysoja_041163, glysoja_046093, glysoja_049398, glysoja_029708, glysoja_003339, glysoja_030556, glysoja_039324, glysoja_050308, glysoja_021790, glysoja_048041, glysoja_032243, glysoja_028279, glysoja_012644, glysoja_015767, glysoja_033790, glysoja_046579, glysoja_021847, glysoja_008079,
glysoja_009586, glysoja_012054, glysoja_029754, glysoja_015759, glysoja_046495, glysoja_018222, glysoja_000676, glysoja_007445, glysoja_019602, glysoja_026372, glysoja_032934, glysoja_045625, glysoja_035807, glysoja_011450, glysoja_049469, glysoja_038550, glysoja_045989, glysoja_021208, glysoja_029294, glysoja_015075, glysoja_028974, glysoja_035205, glysoja_026725, glysoja_028327, glysoja_042000,
glysoja_022881, glysoja_004381, glysoja_023342, glysoja_007370, glysoja_012945, glysoja_013160, glysoja_041152, glysoja_038985, glysoja_001040, glysoja_004374, glysoja_023450, glysoja_040293, glysoja_014706, glysoja_043078, glysoja_043128, glysoja_023800, glysoja_028999, glysoja_000187, glysoja_028769, glysoja_050052, glysoja_040506, glysoja_003208, glysoja_025545, glysoja_015971, glysoja_047398,
glysoja_034895, glysoja_038347, glysoja_036005, glysoja_048360, glysoja_010568, glysoja_039844, glysoja_002996, glysoja_034781, glysoja_020029, glysoja_007887, glysoja_007604, glysoja_043948, glysoja_016963, glysoja_043921, glysoja_039196, glysoja_013334, glysoja_004367, glysoja_019483, glysoja_035225, glysoja_046190, glysoja_041922, glysoja_033444, glysoja_019825, glysoja_035846, glysoja_018345,
glysoja_031532, glysoja_029791, glysoja_016520, glysoja_036399, glysoja_020488, glysoja_014044, glysoja_032224, glysoja_020858, glysoja_022037, glysoja_001819, glysoja_036402, glysoja_039497, glysoja_040052, glysoja_024210, glysoja_007933, glysoja_039022, glysoja_040492, glysoja_002247, glysoja_007975, glysoja_025207, glysoja_047956, glysoja_015045, glysoja_039714, glysoja_030790, glysoja_025909,
glysoja_046298, glysoja_045640, glysoja_002487, glysoja_037043, glysoja_019245, glysoja_022757, glysoja_015298, glysoja_012081, glysoja_046975, glysoja_017681, glysoja_013004, glysoja_032435, glysoja_015174, glysoja_003677, glysoja_049884, glysoja_014328, glysoja_036428, glysoja_033072, glysoja_048268, glysoja_016208, glysoja_038793, glysoja_015087, glysoja_027637, glysoja_039257, glysoja_022737,
glysoja_011828, glysoja_024340, glysoja_009701, glysoja_032893, glysoja_010990, glysoja_007542, glysoja_036791, glysoja_011898, glysoja_021303, glysoja_011382, glysoja_007302, glysoja_026772, glysoja_006378, glysoja_020047, glysoja_013661, glysoja_004285, glysoja_040283, glysoja_048403, glysoja_036206, glysoja_044223, glysoja_027051, glysoja_036896, glysoja_003175, glysoja_003950, glysoja_001139,
glysoja_028381, glysoja_029940, glysoja_038245, glysoja_045399, glysoja_014308, glysoja_015948, glysoja_043717, glysoja_001828, glysoja_010379, glysoja_038456, glysoja_007330, glysoja_028316, glysoja_041650, glysoja_048834, glysoja_048339, glysoja_006213, glysoja_008669, glysoja_024598, glysoja_011312, glysoja_006815, glysoja_014622, glysoja_028454, glysoja_031149, glysoja_011415, glysoja_014679,
glysoja_047277, glysoja_028611, glysoja_015646, glysoja_033362, glysoja_034097, glysoja_023222, glysoja_009685, glysoja_002607, glysoja_005761, glysoja_008164, glysoja_000582, glysoja_041277, glysoja_014851, glysoja_000862, glysoja_018728, glysoja_018081, glysoja_037212, glysoja_014026, glysoja_014345, glysoja_050244, glysoja_010833, glysoja_035802, glysoja_027061, glysoja_039973, glysoja_009436,
glysoja_048089, glysoja_045312, glysoja_047535, glysoja_037639, glysoja_023500, glysoja_037494, glysoja_044591, glysoja_028161, glysoja_008001, glysoja_048193, glysoja_033510, glysoja_026406, glysoja_046727, glysoja_013080, glysoja_013397, glysoja_002358, glysoja_031736, glysoja_021509, glysoja_003522, glysoja_043348, glysoja_026658, glysoja_045487, glysoja_003212, glysoja_027017, glysoja_010151,
glysoja_008907, glysoja_017742, glysoja_042486, glysoja_024407, glysoja_027193, glysoja_000298, glysoja_030034, glysoja_040493, glysoja_018965, glysoja_027548, glysoja_043990, glysoja_036181, glysoja_046023, glysoja_047341, glysoja_036575, glysoja_037299, glysoja_006680, glysoja_033889, glysoja_008697, glysoja_020995, glysoja_019032, glysoja_003866, glysoja_026477, glysoja_037368, glysoja_008960,
glysoja_031447, glysoja_050114, glysoja_014492, glysoja_048241, glysoja_009471, glysoja_032666, glysoja_021254, glysoja_018641, glysoja_041106, glysoja_036536, glysoja_037870, glysoja_008772, glysoja_019662, glysoja_024725, glysoja_040340, glysoja_021788, glysoja_019234, glysoja_040803, glysoja_029140, glysoja_039365, glysoja_036229, glysoja_007072, glysoja_037197, glysoja_002125, glysoja_035276,
glysoja_036132, glysoja_005900, glysoja_010411, glysoja_028562, glysoja_020918, glysoja_027801, glysoja_033516, glysoja_043102, glysoja_013975, glysoja_023078, glysoja_047053, glysoja_044031, glysoja_019070, glysoja_035592, glysoja_011370, glysoja_034143, glysoja_002051, glysoja_040606, glysoja_039955, glysoja_007581, glysoja_023108, glysoja_019301, glysoja_017080, glysoja_008547, glysoja_022174,
glysoja_012040, glysoja_038690, glysoja_032661, glysoja_031973, glysoja_024895, glysoja_011293, glysoja_031868, glysoja_003787, glysoja_016338, glysoja_009683, glysoja_040487, glysoja_028581, glysoja_032509, glysoja_014252, glysoja_041866, glysoja_007980, glysoja_023694, glysoja_050315, glysoja_000166, glysoja_022354, glysoja_014524, glysoja_035321, glysoja_015779, glysoja_019424, glysoja_010083,
glysoja_046244, glysoja_013565, glysoja_038611, glysoja_030692, glysoja_021032, glysoja_006599, glysoja_004710, glysoja_005493, glysoja_018663, glysoja_011581, glysoja_033500, glysoja_025049, glysoja_046682, glysoja_027208, glysoja_039120, glysoja_026401, glysoja_019355, glysoja_004286, glysoja_007421, glysoja_028792, glysoja_045075, glysoja_019770, glysoja_006696, glysoja_025152, glysoja_043972,
glysoja_048635, glysoja_020843, glysoja_048260, glysoja_001621, glysoja_028579, glysoja_031294, glysoja_015097, glysoja_008781, glysoja_025026, glysoja_050393, glysoja_002479, glysoja_035207, glysoja_016509, glysoja_043683, glysoja_041074, glysoja_012624, glysoja_011589, glysoja_041731, glysoja_010375, glysoja_031591, glysoja_004060, glysoja_032330, glysoja_030558, glysoja_002426, glysoja_020370,
glysoja_047777, glysoja_018422, glysoja_033755, glysoja_036276, glysoja_002022, glysoja_002841, glysoja_007533, glysoja_023949, glysoja_039870, glysoja_042610, glysoja_006320, glysoja_011941, glysoja_024350, glysoja_015284, glysoja_003473, glysoja_033564, glysoja_026687, glysoja_020968, glysoja_047479, glysoja_004003, glysoja_024160, glysoja_040312, glysoja_028564, glysoja_032004, glysoja_022567,
glysoja_030615, glysoja_034760, glysoja_016674, glysoja_007369, glysoja_022641, glysoja_048683, glysoja_038027, glysoja_044623, glysoja_024008, glysoja_006214, glysoja_015069, glysoja_025429, glysoja_007774, glysoja_027756, glysoja_026724, glysoja_041624, glysoja_022108, glysoja_020223, glysoja_035926, glysoja_049383, glysoja_024624, glysoja_032118, glysoja_031775, glysoja_027323, glysoja_019544,
glysoja_049686, glysoja_028736, glysoja_024184, glysoja_004441, glysoja_041595, glysoja_038914, glysoja_021171, glysoja_019249, glysoja_041597, glysoja_003820, glysoja_048361, glysoja_002376, glysoja_032552, glysoja_009836, glysoja_015714, glysoja_040801, glysoja_031761, glysoja_006949, glysoja_040996, glysoja_038512, glysoja_019985, glysoja_008955, glysoja_022191, glysoja_041825, glysoja_026446,
glysoja_018541, glysoja_047850, glysoja_036708, glysoja_029055, glysoja_012991, glysoja_043976, glysoja_006236, glysoja_005895, glysoja_030400, glysoja_039749, glysoja_028359, glysoja_048949, glysoja_025893, glysoja_014977, glysoja_018001, glysoja_045096, glysoja_012181, glysoja_022910, glysoja_029981, glysoja_047694, glysoja_039725, glysoja_003463, glysoja_002139, glysoja_030222, glysoja_003696,
glysoja_027691, glysoja_041421, glysoja_031329, glysoja_038558, glysoja_018272, glysoja_035994, glysoja_042847, glysoja_021371, glysoja_019894, glysoja_008070, glysoja_026849, glysoja_039024, glysoja_019149, glysoja_032142, glysoja_004769, glysoja_010659, glysoja_003153, glysoja_005886, glysoja_013360, glysoja_014112, glysoja_021236, glysoja_002001, glysoja_002848, glysoja_038699, glysoja_018712,
glysoja_031541, glysoja_047770, glysoja_031628, glysoja_036610, glysoja_032439, glysoja_045859, glysoja_047043, glysoja_013264, glysoja_002657, glysoja_022568, glysoja_046740, glysoja_017329, glysoja_049713, glysoja_008113, glysoja_000868, glysoja_024175, glysoja_016089, glysoja_039601, glysoja_043508, glysoja_035770, glysoja_007224, glysoja_048075, glysoja_028031, glysoja_024423, glysoja_018688,
glysoja_026255, glysoja_011692, glysoja_008587, glysoja_007122, glysoja_026358, glysoja_008460, glysoja_013702, glysoja_007375, glysoja_049087, glysoja_006692, glysoja_050363, glysoja_030607, glysoja_022834, glysoja_011504, glysoja_035055, glysoja_039795, glysoja_009414, glysoja_002235, glysoja_024433, glysoja_022081, glysoja_026922, glysoja_047453, glysoja_021378, glysoja_049024, glysoja_024932,
glysoja_008928, glysoja_015758, glysoja_008985, glysoja_014314, glysoja_020552, glysoja_049559, glysoja_007995, glysoja_041781, glysoja_017677, glysoja_047027, glysoja_019147, glysoja_024053, glysoja_018048, glysoja_020701, glysoja_034814, glysoja_041759, glysoja_028299, glysoja_028811, glysoja_035835, glysoja_034715, glysoja_041127, glysoja_025141, glysoja_046373, glysoja_031093, glysoja_047415,
glysoja_008214, glysoja_022883, glysoja_028270, glysoja_000255, glysoja_005604, glysoja_027065, glysoja_008836, glysoja_043212, glysoja_006015, glysoja_039698, glysoja_037071, glysoja_006795, glysoja_015728, glysoja_006179, glysoja_042447, glysoja_008338, glysoja_039362, glysoja_021160, glysoja_015821, glysoja_032834, glysoja_040144, glysoja_035998, glysoja_004679, glysoja_002788, glysoja_023174,
glysoja_001761, glysoja_030930, glysoja_042368, glysoja_038191, glysoja_039559, glysoja_029710, glysoja_015256, glysoja_020762, glysoja_046426, glysoja_025649, glysoja_045815, glysoja_048162, glysoja_017717, glysoja_003593, glysoja_031173, glysoja_014837, glysoja_035754, glysoja_001873, glysoja_032668, glysoja_020585, glysoja_027672, glysoja_009360, glysoja_004987, glysoja_017503, glysoja_032407,
glysoja_049294, glysoja_042388, glysoja_017437, glysoja_036570, glysoja_004453, glysoja_040486, glysoja_041312, glysoja_035367, glysoja_027966, glysoja_027138, glysoja_006014, glysoja_034819, glysoja_013737, glysoja_047056, glysoja_015521, glysoja_044672, glysoja_009221, glysoja_009099, glysoja_005166, glysoja_042704, glysoja_015596, glysoja_011470, glysoja_008034, glysoja_021926, glysoja_047863,
glysoja_010455, glysoja_014152, glysoja_002492, glysoja_007134, glysoja_008027, glysoja_006042, glysoja_021426, glysoja_026229, glysoja_003622, glysoja_005474, glysoja_031305, glysoja_020175, glysoja_046797, glysoja_030313, glysoja_011570, glysoja_044856, glysoja_006085, glysoja_039727, glysoja_009787, glysoja_016231, glysoja_008802, glysoja_010177, glysoja_042470, glysoja_026571, glysoja_009790,
glysoja_039921, glysoja_039958, glysoja_027519, glysoja_042242, glysoja_005201, glysoja_023274, glysoja_040318, glysoja_022052, glysoja_023413, glysoja_047707, glysoja_005902, glysoja_003680, glysoja_029843, glysoja_048730, glysoja_038263, glysoja_040422, glysoja_041272, glysoja_044908, glysoja_019257, glysoja_004157, glysoja_027976, glysoja_004534, glysoja_020422, glysoja_032331, glysoja_041631,
glysoja_032952, glysoja_038329, glysoja_041627, glysoja_037041, glysoja_044014, glysoja_003780, glysoja_041690, glysoja_017477, glysoja_004053, glysoja_026639, glysoja_021401, glysoja_031103, glysoja_026529, glysoja_023931, glysoja_034737, glysoja_039616, glysoja_002799, glysoja_040201, glysoja_006538, glysoja_046744, glysoja_007923, glysoja_001853, glysoja_035526, glysoja_004984, glysoja_041146,
glysoja_023147, glysoja_014878, glysoja_045261, glysoja_016783, glysoja_035277, glysoja_037437, glysoja_008221, glysoja_036377, glysoja_023185, glysoja_039711, glysoja_025814, glysoja_019727, glysoja_007952, glysoja_032172, glysoja_041744, glysoja_007845, glysoja_020017, glysoja_006883, glysoja_032397, glysoja_031790, glysoja_009848, glysoja_029883, glysoja_042209, glysoja_010380, glysoja_049101,
glysoja_009518, glysoja_019073, glysoja_006563, glysoja_045639, glysoja_034009, glysoja_013785, glysoja_013474, glysoja_006935, glysoja_044266, glysoja_045088, glysoja_035302, glysoja_021546, glysoja_046505, glysoja_020612, glysoja_014677, glysoja_020932, glysoja_041921, glysoja_016925, glysoja_033987, glysoja_020741, glysoja_030354, glysoja_031756, glysoja_023295, glysoja_027578, glysoja_011732,
glysoja_041661, glysoja_037732, glysoja_027414, glysoja_014801, glysoja_000175, glysoja_008796, glysoja_033152, glysoja_030582, glysoja_010342, glysoja_031398, glysoja_000704, glysoja_002603, glysoja_037205, glysoja_013398, glysoja_017029, glysoja_038421, glysoja_024789, glysoja_046795, glysoja_021483, glysoja_047060, glysoja_044051, glysoja_033061, glysoja_044441, glysoja_034308, glysoja_029507,
glysoja_002089, glysoja_032167, glysoja_007093, glysoja_017060, glysoja_038382, glysoja_018853, glysoja_018177, glysoja_036632, glysoja_026408, glysoja_009598, glysoja_030235, glysoja_008139, glysoja_008224, glysoja_022310, glysoja_020110, glysoja_025419, glysoja_039217, glysoja_041693, glysoja_044671, glysoja_032830, glysoja_047828, glysoja_048651, glysoja_003838, glysoja_028988, glysoja_025531,
glysoja_022799, glysoja_039476, glysoja_040990, glysoja_020477, glysoja_018693, glysoja_046300, glysoja_042965, glysoja_015046, glysoja_014733, glysoja_011024, glysoja_027908, glysoja_027415, glysoja_031267, glysoja_033019, glysoja_036049, glysoja_026816, glysoja_034294, glysoja_020756, glysoja_040285, glysoja_049895, glysoja_029889, glysoja_041085, glysoja_007399, glysoja_049418, glysoja_025414,
glysoja_004341, glysoja_024254, glysoja_044930, glysoja_044251, glysoja_010220, glysoja_034505, glysoja_012216, glysoja_043129, glysoja_038486, glysoja_007001, glysoja_024928, glysoja_047668, glysoja_003398, glysoja_039668, glysoja_048356, glysoja_014849, glysoja_048248, glysoja_004950, glysoja_047517, glysoja_033594, glysoja_037439, glysoja_004215, glysoja_019285, glysoja_019910, glysoja_000880,
glysoja_035125, glysoja_008149, glysoja_043564, glysoja_011671, glysoja_000208, glysoja_028344, glysoja_010680, glysoja_006933, glysoja_011837, glysoja_016213, glysoja_011233, glysoja_036419, glysoja_028208, glysoja_014973, glysoja_033172, glysoja_027252, glysoja_043926, glysoja_013152, glysoja_025307, glysoja_025082, glysoja_012684, glysoja_005867, glysoja_025975, glysoja_015868, glysoja_040576,
glysoja_028867, glysoja_010566, glysoja_037780, glysoja_040362, glysoja_010178, glysoja_005842, glysoja_001967, glysoja_031584, glysoja_020523, glysoja_035775, glysoja_001221, glysoja_041766, glysoja_026514, glysoja_002813, glysoja_002408, glysoja_043777, glysoja_013056, glysoja_023727, glysoja_031555, glysoja_008852, glysoja_014720, glysoja_009193, glysoja_050014, glysoja_041622, glysoja_035513,
glysoja_021485, glysoja_001879, glysoja_005826, glysoja_003649, glysoja_000776, glysoja_043037, glysoja_018629, glysoja_013277, glysoja_048676, glysoja_019867, glysoja_023502, glysoja_048358, glysoja_032816, glysoja_012317, glysoja_013251, glysoja_022639, glysoja_015144, glysoja_018984, glysoja_016818, glysoja_036869, glysoja_027032, glysoja_011867, glysoja_021248, glysoja_028548, glysoja_045953,
glysoja_042353, glysoja_005926, glysoja_003468, glysoja_026157, glysoja_045598, glysoja_027493, glysoja_025575, glysoja_040580, glysoja_050300, glysoja_043830, glysoja_006597, glysoja_016753, glysoja_010136, glysoja_031680, glysoja_018703, glysoja_033083, glysoja_042933, glysoja_032135, glysoja_030058, glysoja_049247, glysoja_037329, glysoja_043899, glysoja_028513, glysoja_035434, glysoja_043444,
glysoja_037438, glysoja_036249, glysoja_037413, glysoja_043461, glysoja_032501, glysoja_004084, glysoja_002312, glysoja_040253, glysoja_023045, glysoja_009172, glysoja_038971, glysoja_039448, glysoja_046404, glysoja_045719, glysoja_015131, glysoja_031101, glysoja_042170, glysoja_002893, glysoja_019569, glysoja_014342, glysoja_037029, glysoja_025902, glysoja_032769, glysoja_029179, glysoja_044818,
glysoja_018533, glysoja_047960, glysoja_048425, glysoja_027429, glysoja_037449, glysoja_019164, glysoja_015009, glysoja_045544, glysoja_012150, glysoja_041360, glysoja_049891, glysoja_008889, glysoja_036160, glysoja_033975, glysoja_035290, glysoja_016989, glysoja_028976, glysoja_030887, glysoja_034210, glysoja_000992, glysoja_035206, glysoja_010967, glysoja_016643, glysoja_030874, glysoja_035799,
glysoja_028296, glysoja_050286, glysoja_045030, glysoja_007435, glysoja_038642, glysoja_017504, glysoja_024690, glysoja_041318, glysoja_048907, glysoja_018207, glysoja_041278, glysoja_019116, glysoja_006830, glysoja_001492, glysoja_049339, glysoja_027932, glysoja_048468, glysoja_016629, glysoja_036524, glysoja_000848

Regulon: glysoja_023264 targets
